AGORA2 Clostridium stercorarium subsp stercorarium DSM 8532: Nucleotide interconversion
Organism: Clostridium stercorarium subsp stercorarium DSM 8532
40 reactions and 23 genes.

- AMP + ATP <=> 2 ADP in the cytosol. Adenylate Kinase (EC 2.7.4.3), encoded by CLST_RS12255.
- ADPribose + H2O => AMP + 2 H+ + alpha-D-Ribose 5-phosphate in the cytosol. ADPribose Diphosphatase (EC 3.6.1.13), encoded by CLST_RS06965.
- L-aspartate + GTP + IMP => N6-(1,2-Dicarboxyethyl)-AMP + GDP + 2 H+ + phosphate in the cytosol. Adenylosuccinate Synthase (EC 6.3.4.4), encoded by CLST_RS08390.
- H2O + adenosine 3,5-bismonophosphate(4-) => AMP + phosphate in the cytosol. 3, 5-Bisphosphate Nucleotidase (EC 3.1.3.7, 3.1.3.97), encoded by CLST_RS00855.
- ATP + Cytidine => ADP + CMP + H+ in the cytosol. ATPcytidine 5-Phosphotransferase (EC 2.7.1.213, 2.7.1.48), encoded by CLST_RS09865 or CLST_RS07715.
- Cytidine + GTP => CMP + GDP + H+ in the cytosol. cytidine kinase (GTP) (EC 2.7.1.213, 2.7.1.48), encoded by CLST_RS09865 or CLST_RS07715.
- Cytidine + ITP(3-) => CMP + H+ + IDP(3-) in the cytosol. ITPcytidine 5-phosphotransferase (EC 2.7.4.14), encoded by CLST_RS07140.
- ATP + CMP <=> ADP + CDP in the cytosol. Cytidylate Kinase (CMP) (EC 2.7.4.14, 2.7.4.25), encoded by CLST_RS07140.
- ATP + CDP <=> ADP + CTP in the cytosol. Nucleoside-Diphosphate Kinase (ATP:CDP) (EC 2.7.4.6), no gene assigned.
- CTP + H2O + H+ => Ammonium + UTP in the cytosol. dCTP deaminase (EC 3.5.4.13), encoded by CLST_RS00360.
- ATP + Ammonium + UTP => ADP + CTP + 2 H+ + phosphate in the cytosol. CTP Synthase (NH3) (EC 6.3.4.2), encoded by CLST_RS08350.
- CTP + Reduced thioredoxin => dCTP + H2O + Oxidized thioredoxin in the cytosol. ribonucleoside-triphosphate reductase (CTP) (EC 1.17.4.2), encoded by CLST_RS00350.
- dCTP + H2O + H+ => dUTP + Ammonium in the cytosol. dCTP deaminase (EC 3.5.4.13), encoded by CLST_RS00360.
- Cytidine + UTP => CMP + H+ + UDP in the cytosol. UTPcytidine 5-phosphotransferase (EC 2.7.1.48), encoded by CLST_RS09865 or CLST_RS07715.
- ATP + UDP <=> ADP + UTP in the cytosol. Nucleoside-Diphosphate Kinase (ATP:UDP) (EC 2.7.4.6), no gene assigned.
- Reduced thioredoxin + UTP => dUTP + H2O + Oxidized thioredoxin in the cytosol. ribonucleoside-triphosphate reductase (UTP) (EC 1.17.4.2), encoded by CLST_RS00350.
- ATP + dCMP <=> ADP + dCDP in the cytosol. Cytidylate Kinase (dCMP) (EC 2.7.4.13, 2.7.4.14, 2.7.4.25), encoded by CLST_RS07140.
- ATP + dGMP <=> ADP + dGDP in the cytosol. Deoxyguanylate Kinase (dGMP:ATP) (EC 2.7.4.12, 2.7.4.13, 2.7.4.8), encoded by CLST_RS09455.
- Deoxyuridine + phosphate <=> 2-Deoxy-D-ribose 1-phosphate + uracil in the cytosol. Deoxyuridine Phosphorylase (EC 2.4.2.1, 2.4.2.2, 2.4.2.3, 2.4.2.4), encoded by CLST_RS10290 or CLST_RS11070.
- Guanosine + H2O => Guanine + D-ribose in the cytosol. Guanosine ribohydrolase (EC 3.2.2.1), encoded by CLST_RS10910.
- H2O + IMP + NAD+ => H+ + NADH + Xanthosine 5-phosphate in the cytosol. IMP Dehydrogenase (EC 1.1.1.205), encoded by CLST_RS04705 or CLST_RS05390.
- ATP + L-glutamine + H2O + Xanthosine 5-phosphate => AMP + L-glutamate + GMP + 2 H+ + Diphosphate in the cytosol. GMP Synthase (EC 6.3.5.2), encoded by CLST_RS06850.
- ATP + GMP <=> ADP + GDP in the cytosol. Guanylate Kinase (GMP:ATP) (EC 2.7.4.8), encoded by CLST_RS09455.
- dATP + GMP <=> dADP + GDP in the cytosol. guanylate kinase (GMPdATP) (EC 2.7.4.8), encoded by CLST_RS09455.
- ATP + dAMP(2-) <=> ADP + dADP in the cytosol. ATP:AMP Phosphotransferase Ec:2.7.4.11, encoded by CLST_RS12255.
- H2O + Inosine => Hypoxanthine + D-ribose in the cytosol. Inosine hydrolase (EC 3.2.2.8), encoded by CLST_RS10910.
- ATP + GDP <=> ADP + GTP in the cytosol. Nucleoside-Diphosphate Kinase (ATP:GDP) (EC 2.7.4.6), no gene assigned.
- Adenosine + phosphate <=> Adenine + alpha-D-Ribose 1-phosphate in the cytosol. Purine-Nucleoside Phosphorylase (Adenosine) (EC 2.4.2.1), encoded by CLST_RS10290.
- phosphate + xanthosine <=> alpha-D-Ribose 1-phosphate + Xanthine in the cytosol. Purine-Nucleoside Phosphorylase (Xanthosine) (EC 2.4.2.-, 2.4.2.1), encoded by CLST_RS10290.
- ATP + Reduced thioredoxin => dATP + H2O + Oxidized thioredoxin in the cytosol. ribonucleoside-triphosphate reductase (ATP) (EC 1.17.4.2), encoded by CLST_RS00350.
- GTP + Reduced thioredoxin => dGTP + H2O + Oxidized thioredoxin in the cytosol. ribonucleoside-triphosphate reductase (GTP) (EC 1.17.4.2), encoded by CLST_RS00350.
- dGTP + H2O => Deoxyguanosine + triphosphate(5-) in the cytosol. Nucleoside triphosphate tripolyhydrolase (EC 3.1.5.1), encoded by CLST_RS06520.
- AMP + triphosphate(5-) <=> ADP + Diphosphate in the cytosol. adenylate kinase (Inorganic triphosphate) (EC 2.7.4.3), encoded by CLST_RS12255.
- ATP + H+ + sulfate => 5-adenylyl sulfate(2-) + Diphosphate in the cytosol. Sulfate Adenylyltransferase (EC 2.7.7.4), encoded by CLST_RS00860 or CLST_RS00865.
- 5-adenylyl sulfate(2-) + ATP => ADP + H+ + Phosphoadenosine phosphosulfate in the cytosol. Adenylyl-Sulfate Kinase (EC 2.7.1.25), encoded by CLST_RS00865 or CLST_RS01185.
- dUMP + 5,10-Methylenetetrahydrofolate => 7,8-Dihydrofolate + dTMP in the cytosol. Thymidylate Synthase (EC 2.1.1.45), encoded by CLST_RS09875.
- ATP + dTMP => ADP + dTDP in the cytosol. DTMP Kinase (EC 2.7.4.12, 2.7.4.13, 2.7.4.9), encoded by CLST_RS05835.
- ATP + dTDP <=> ADP + dTTP in the cytosol. Nucleoside-Diphosphate Kinase (ATP:dTDP) (EC 2.7.4.6), no gene assigned.
- ATP + UMP <=> ADP + UDP in the cytosol. UMP Kinase (EC 2.7.4.14, 2.7.4.22, 2.7.4.4), no gene assigned.
- H2O + xanthosine => D-ribose + Xanthine in the cytosol. Xanthosine hydrolase (EC 3.2.2.8), encoded by CLST_RS10910.